MapMan bin: Lipid metabolism > fatty acid biosynthesis > fatty acid desaturation > trans-delta-3-hexadecenoic acid phosphatidylglycerol desaturase (FAD4)
Species: Spirodela polyrhiza
Database: MapMan bin assignment (PLAZA 5.0)
Identifier: 5.1.7.4
Parent bin: Lipid metabolism > fatty acid biosynthesis > fatty acid desaturation

Genes assigned to this bin (1):
- Spipo8G0007600
